Organism: Listeria booriae. Proteins placed by automatic annotation (unreviewed entries).

Sub-pathway: CTP from cytidine
Step 1 of 3: uridine/cytidine kinase (EC 2.7.1.48). Genes: udk (EP57_06280, A0A099WBI9)
  uridine + ATP = UMP + ADP + H(+) [RHEA:16825]
  cytidine + ATP = CMP + ADP + H(+) [RHEA:24674]

Pathway: CTP biosynthesis via salvage pathway (pyrimidine metabolism) in Listeria booriae.
